2787628.3 (emmamglass/ProbioticsAndWomensHealth): Pentose and glucuronate interconversions
Organism: Treponema peruense
6 reactions and 6 genes.
The model file names no subsystems; reactions are grouped by the subsystem or pathway that their identifiers have in BiGG, VMH, KEGG or MetaCyc, so a group may be only a fragment of its pathway.
Identifiers like ccel:CCDG5_1838 are KEGG genes, often of other species, which seem to stand in for this genome's matching genes.

reaction | equation | compartment | EC | gene rule | PMID
rxn02089_c: CTP:D-ribitol-5-phosphate cytidylyltransferase | Ribitol 5-phosphate + CTP <=> CDP-ribitol + PPi | cytosol | 2.7.7.40 | ccel:CCDG5_1838 | -
rxn15245_c: L-Arabinose aldose-ketose-isomerase | alpha-L-Arabinose <=> L-Ribulose | cytosol | 5.3.1.4 | gyc:GYMC61_2734 | -
rxn01763_c: ATP:L-ribulose 5-phosphotransferase | ATP + L-Ribulose <=> L-ribulose-5-phosphate + ADP + H+ | cytosol | 2.7.1.16 | lpl:lp_3556 | -
rxn04082_c: L-ribulose-5-phosphate 4-epimerase | L-ribulose-5-phosphate <=> D-Xylulose5-phosphate | cytosol | 5.1.3.4 | tsu:Tresu_2350 | -
rxn32122_c: Xylulokinase | D-Lyxulose + ATP <=> ADP + H+ + D-Xylulose5-phosphate | cytosol | 2.7.1.17 | ruk:A4V00_08520 or tsu:Tresu_2155 | -
rxn15219_c: ATP:D-ribulose 5-phosphotransferase | alpha-D-Ribulose + ATP <=> ADP + H+ + D-Ribulose5-phosphate | cytosol | 2.7.1.16 | lpl:lp_3556 | -